Galactose metabolism in Lachnoanaerobaculum gingivalis

Class: Carbohydrate metabolism. Proteins placed by automatic annotation (unreviewed entries).

Member: UDP-glucose--hexose-1-phosphate uridylyltransferase (EC 2.7.7.12). Genes: galT (EHV10_13375, A0A3P3QUE1)
  alpha-D-galactose 1-phosphate + UDP-alpha-D-glucose = alpha-D-glucose 1-phosphate + UDP-alpha-D-galactose [RHEA:13989]
Member: UDP-glucose 4-epimerase (EC 5.1.3.2). Genes: galE (EHV10_05580, A0A3P3QXP2)
  UDP-alpha-D-glucose = UDP-alpha-D-galactose [RHEA:22168]
